UMP biosynthesis via de novo pathway in Histidinibacterium aquaticum

Class: Pyrimidine metabolism. Proteins placed by automatic annotation (unreviewed entries).

Sub-pathway: (S)-dihydroorotate from bicarbonate
Step 1 of 3: carbamoyl-phosphate synthase (glutamine-hydrolyzing) (EC 6.3.5.5); glutaminase (EC 3.5.1.2). Genes: carA (F3S47_02390, A0A5J5GQT6)
  hydrogencarbonate + L-glutamine + 2 ATP + H2O = carbamoyl phosphate + L-glutamate + 2 ADP + phosphate + 2 H(+) [RHEA:18633]
  L-glutamine + H2O = L-glutamate + NH4(+) [RHEA:15889]
Step 1 of 3: carbamoyl-phosphate synthase (glutamine-hydrolyzing) (EC 6.3.5.5); carbamoyl-phosphate synthase (ammonia) (EC 6.3.4.16). Genes: carB (F3S47_12040, A0A5J5GJ89)
  hydrogencarbonate + L-glutamine + 2 ATP + H2O = carbamoyl phosphate + L-glutamate + 2 ADP + phosphate + 2 H(+) [RHEA:18633]
  hydrogencarbonate + NH4(+) + 2 ATP = carbamoyl phosphate + 2 ADP + phosphate + 2 H(+) [RHEA:18029]
Step 2 of 3: aspartate carbamoyltransferase (EC 2.1.3.2). Genes: pyrB (F3S47_04725, A0A5J5GQT3)
  carbamoyl phosphate + L-aspartate = N-carbamoyl-L-aspartate + phosphate + H(+) [RHEA:20013]
Step 3 of 3: dihydroorotase (EC 3.5.2.3). Genes: pyrC (F3S47_16965, A0A5J5GBS4)
  (S)-dihydroorotate + H2O = N-carbamoyl-L-aspartate + H(+) [RHEA:24296]

Sub-pathway: orotate from (S)-dihydroorotate (quinone route)
Step 1 of 1: dihydroorotate dehydrogenase (quinone) (EC 1.3.5.2). Genes: F3S47_12230 (A0A5J5GJ25)
  (S)-dihydroorotate + a quinone = orotate + a quinol [RHEA:30187]

Sub-pathway: UMP from orotate
Step 1 of 2: orotate phosphoribosyltransferase (EC 2.4.2.10). Genes: pyrE (F3S47_16970, A0A5J5GBS9)
  orotidine 5'-phosphate + diphosphate = orotate + 5-phospho-alpha-D-ribose 1-diphosphate [RHEA:10380]
Step 2 of 2: orotidine-5'-phosphate decarboxylase (EC 4.1.1.23). Genes: pyrF (F3S47_16585, A0A5J5GDW3)
  orotidine 5'-phosphate + H(+) = UMP + CO2 [RHEA:11596]
